Organism: Waddlia chondrophila WSU 86-1044. Proteins placed by automatic annotation (unreviewed entries).

Sub-pathway: (S)-malate from fumarate
Step 1 of 1: fumarate hydratase (EC 4.2.1.2). Genes: fumC (wcw_0610, D6YV17)
  (S)-malate = fumarate + H2O [RHEA:12460]

Sub-pathway: isocitrate from oxaloacetate
Step 1 of 2: citrate synthase (unknown stereospecificity) (EC 2.3.3.16); citrate (Si)-synthase (EC 2.3.3.1); 2-methylcitrate synthase (EC 2.3.3.5). Genes: prpC (wcw_1475, D6YRX9)
  oxaloacetate + acetyl-CoA + H2O = citrate + CoA + H(+) [RHEA:16845]
  propanoyl-CoA + oxaloacetate + H2O = (2S,3S)-2-methylcitrate + CoA + H(+) [RHEA:23780]
Step 2 of 2: aconitate hydratase (EC 4.2.1.3). Genes: acn (wcw_0892, D6YVU3)
  citrate = D-threo-isocitrate [RHEA:10336]

Sub-pathway: succinate from succinyl-CoA (ligase route)
Step 1 of 1: succinate--CoA ligase (ADP-forming) (EC 6.2.1.5); succinate--CoA ligase (GDP-forming) (EC 6.2.1.4). Genes: sucC (wcw_0424, D6YUI5), sucD (wcw_0425, D6YUI6)
  succinate + ATP + CoA = succinyl-CoA + ADP + phosphate [RHEA:17661]
  GTP + succinate + CoA = succinyl-CoA + GDP + phosphate [RHEA:22120]

Not placed at a step:
Other members. Genes: gltA (wcw_1240, D6YWT6)

Pathway: tricarboxylic acid cycle (carbohydrate metabolism) in Waddlia chondrophila WSU 86-1044.
